Tetrahydrofolate biosynthesis in Pseudochryseolinea flava

Class: Cofactor biosynthesis. Proteins placed by automatic annotation (unreviewed entries).

Sub-pathway: 2-amino-4-hydroxy-6-hydroxymethyl-7,8-dihydropteridine diphosphate from 7,8-dihydroneopterin triphosphate
Step 3 of 4: dihydroneopterin aldolase (EC 4.1.2.25). Genes: folB (DQQ10_19550, A0A364XYK0)
  7,8-dihydroneopterin = 6-hydroxymethyl-7,8-dihydropterin + glycolaldehyde [RHEA:10540]

Sub-pathway: 5,6,7,8-tetrahydrofolate from 7,8-dihydrofolate
Step 1 of 1: dihydrofolate reductase (EC 1.5.1.3). Genes: DQQ10_24135 (A0A364XVT1)
  (6S)-5,6,7,8-tetrahydrofolate + NADP(+) = 7,8-dihydrofolate + NADPH + H(+) [RHEA:15009]

Not placed at a step:
Other members. Genes: folK (DQQ10_08415, A0A364Y538)
